Pathway: Chloroalkane and chloroalkene degradation - Aerococcus sanguinicola
KEGG pathway asan00625
Organism: Aerococcus sanguinicola (Prokaryotes > Bacteria > Bacilli > Aerococcus)
Derived from the reference map by orthology, which does not show that the pathway is active here.
Class: Metabolism > Xenobiotics biodegradation and metabolism

Reactions:
Chloroacetaldehyde => Chloroacetic acid. Chloroacetaldehyde + NAD+ + H2O <=> Chloroacetic acid + NADH + H+ (R05286, EC 1.2.1.3). Catalysed by aldehyde dehydrogenase (NAD+): AWM72_05845, AWM72_05480, AWM72_02690.
trans-3-Chloro-2-propene-1-ol => trans-3-Chloroallyl aldehyde. trans-3-Chloro-2-propene-1-ol + NAD+ <=> trans-3-Chloroallyl aldehyde + NADH + H+ (R05233, EC 1.1.1.1). Catalysed by S-(hydroxymethyl)glutathione dehydrogenase / alcohol dehydrogenase: AWM72_03030; alcohol dehydrogenase, propanol-preferring: adhP (AWM72_04835).
trans-3-Chloroallyl aldehyde => trans-3-Chloroacrylic acid. trans-3-Chloroallyl aldehyde + H2O <=> trans-3-Chloroacrylic acid + 2 H+ (R05237, EC 1.2.1.3). Catalysed by aldehyde dehydrogenase (NAD+): AWM72_05845, AWM72_05480, AWM72_02690.
cis-3-Chloro-2-propene-1-ol => cis-3-Chloroallyl aldehyde. cis-3-Chloro-2-propene-1-ol + NAD+ <=> cis-3-Chloroallyl aldehyde + NADH + H+ (R05234, EC 1.1.1.1). Catalysed by S-(hydroxymethyl)glutathione dehydrogenase / alcohol dehydrogenase: AWM72_03030; alcohol dehydrogenase, propanol-preferring: adhP.
cis-3-Chloroallyl aldehyde => cis-3-Chloroacrylic acid. cis-3-Chloroallyl aldehyde + H2O <=> cis-3-Chloroacrylic acid + 2 H+ (R05238, EC 1.2.1.3). Catalysed by aldehyde dehydrogenase (NAD+): AWM72_05845, AWM72_05480, AWM72_02690.
